# Sediminispirochaeta smaragdinae DSM 11293

Carbohydrate-active enzymes of this genome, by CAZy family (locus or protein name [GenBank protein]).
Taxonomy ID: 573413
Lineage: cellular organisms; Bacteria; Pseudomonadati; Spirochaetota; Spirochaetia; Spirochaetales; Spirochaetaceae; Sediminispirochaeta; Sediminispirochaeta smaragdinae
Glycoside Hydrolases (GH) in 47 proteins; GlycosylTransferases (GT) in 36 proteins; Carbohydrate Esterases (CE) in 2 proteins; Carbohydrate-Binding Modules (CBM) in 5 proteins

GH2
  Spirs_1196 [ADK80325.1]
GH3
  Spirs_1162 [ADK80291.1]
  Spirs_1216 [ADK80343.1]
  Spirs_1224 [ADK80351.1]
  Spirs_2096 [ADK81217.1]
  Spirs_2613 [ADK81723.1]
GH4
  Spirs_0785 [ADK79920.1]
  Spirs_0837 [ADK79972.1]
  Spirs_1236 [ADK80363.1]
  Spirs_2960 [ADK82062.1]
  Spirs_1235 [ADK80362.1]
GH9
  Spirs_1201 [ADK80330.1]
GH13
  Spirs_0080 [ADK79240.1]
  Spirs_0266 [ADK79422.1]
  Spirs_0635 [ADK79778.1]
  Spirs_2744 [ADK81848.1]
  Spirs_0911 [ADK80045.1]
  Spirs_1345 [ADK80472.1]
GH20
  Spirs_1202 [ADK80331.1]
  Spirs_2120 [ADK81240.1]
GH23
  Spirs_0274 [ADK79430.1]
  Spirs_3825 [ADK82911.1]
GH23+CBM50+CBM50
  Spirs_2858 [ADK81961.1]
GH31
  Spirs_0047 [ADK79207.1]
  Spirs_0926 [ADK80060.1]
  Spirs_3262 [ADK82360.1]
GH32
  Spirs_3618 [ADK82705.1]
GH36
  Spirs_0159 [ADK79316.1]
GH38
  Spirs_1232 [ADK80359.1]
GH51
  Spirs_1660 [ADK80787.1]
  Spirs_2655 [ADK81762.1]
GH57
  Spirs_1540 [ADK80667.1]
  Spirs_1542 [ADK80669.1]
  Spirs_1915 [ADK81041.1]
GH63
  Spirs_0085 [ADK79245.1]
  Spirs_1842 [ADK80968.1]
GH65
  Spirs_0890 [ADK80024.1]
  Spirs_3639 [ADK82725.1]
GH77
  Spirs_4115 [ADK83195.1]
GH79
  Spirs_0259 [ADK79415.1]
GH127
  Spirs_4192 [ADK83268.1]
GH130
  Spirs_1678 [ADK80805.1]
GH146
  Spirs_4187 [ADK83263.1]
GH191
  Spirs_2551 (fragment) [ADK81663.1]
GHnc
  Spirs_0902 [ADK80036.1]
  Spirs_1775 [ADK80901.1]
GT1
  Spirs_3132 [ADK82230.1]
GT2
  Spirs_0674 [ADK79814.1]
  Spirs_0683 [ADK79823.1]
  Spirs_0713 [ADK79848.1]
  Spirs_3820 [ADK82906.1]
  Spirs_4232 [ADK83306.1]
  Spirs_0685 [ADK79825.1]
  Spirs_0686 [ADK79826.1]
  Spirs_0711 [ADK79846.1]
  Spirs_3931 [ADK83016.1]
  Spirs_4242 [ADK83316.1]
  Spirs_4256 [ADK83330.1]
  Spirs_4260 [ADK83334.1]
GT2+GT2
  Spirs_0669 [ADK79809.1]
GT4
  Spirs_0636 [ADK79779.1]
  Spirs_0903 [ADK80037.1]
  Spirs_1440 [ADK80567.1]
  Spirs_1677 [ADK80804.1]
  Spirs_4236 [ADK83310.1]
  Spirs_4241 [ADK83315.1]
  Spirs_4252 [ADK83326.1]
  Spirs_0684 [ADK79824.1]
  Spirs_1679 [ADK80806.1]
  Spirs_3224 [ADK82322.1]
  Spirs_4240 [ADK83314.1]
  Spirs_4259 [ADK83333.1]
  Spirs_0621 [ADK79764.1]
GT5
  Spirs_2616 [ADK81726.1]
GT26
  Spirs_0150 [ADK79307.1]
GT28
  Spirs_1705 [ADK80832.1]
GT35
  Spirs_0940 [ADK80074.1]
GT51
  Spirs_1458 [ADK80585.1]
  Spirs_1727 [ADK80854.1]
GT81
  Spirs_3251 [ADK82349.1]
GT119
  Spirs_1549 [ADK80676.1]
  Spirs_2071 [ADK81193.1]
CE4
  Spirs_1219 [ADK80346.1]
CE9
  Spirs_1362 [ADK80489.1]
CBM13
  Spirs_0691 [ADK79830.1]
CBM48
  Spirs_3736 [ADK82822.1]
CBM48+GH13
  Spirs_3465 [ADK82553.1]
CBM50
  Spirs_0807 [ADK79942.1]